CDP-diacylglycerol biosynthesis in Celeribacter baekdonensis B30

Class: Phospholipid metabolism. Proteins placed by automatic annotation (unreviewed entries).

Sub-pathway: CDP-diacylglycerol from sn-glycerol 3-phosphate
Step 3 of 3: phosphatidate cytidylyltransferase (EC 2.7.7.41). Genes: B30_09693 (K2JA22)
  a 1,2-diacyl-sn-glycero-3-phosphate + CTP + H(+) = a CDP-1,2-diacyl-sn-glycerol + diphosphate [RHEA:16229]
